A KEGG organism pathway
Organism: Rheinheimera sp. D18 (Prokaryotes > Bacteria > other Gammaproteobacteria > Rheinheimera)
Genes are placed on KEGG's reference pathway by orthology. The organism may not use every step.

[Reaction sequence 1 (genes listed for only part of it)]
(1) Acetyl-CoA <=> Acetoacetyl-CoA. 2 Acetyl-CoA <=> CoA + Acetoacetyl-CoA (R00238, EC 2.3.1.9). Catalysed by acetyl-CoA C-acetyltransferase: E0Z06_06440, E0Z06_05780.
(2) Acetoacetyl-CoA + Acetyl-CoA => (S)-3-Hydroxy-3-methylglutaryl-CoA. Reaction R01978. No gene is listed for this step.
(3) (S)-3-Hydroxy-3-methylglutaryl-CoA => Acetoacetate + Acetyl-CoA. (S)-3-Hydroxy-3-methylglutaryl-CoA <=> Acetyl-CoA + Acetoacetate (R01360, EC 4.1.3.4). Catalysed by hydroxymethylglutaryl-CoA lyase: E0Z06_05750.
(4) Acetoacetate <=> (R)-3-Hydroxybutanoate. (R)-3-Hydroxybutanoate + NAD+ <=> Acetoacetate + NADH + H+ (R01361, EC 1.1.1.30). Catalysed by 3-hydroxybutyrate dehydrogenase: E0Z06_12975.
(5) From the product of step 3: Acetoacetate => Acetone. Reaction R01366. No gene is listed for this step.

[Further reactions]
Succinate semialdehyde => Succinate. Succinate semialdehyde + NAD+ + H2O <=> Succinate + NADH + H+ (R00713, EC 1.2.1.16). Catalysed by succinate-semialdehyde dehydrogenase / glutarate-semialdehyde dehydrogenase: E0Z06_13425.
Succinate semialdehyde => Succinate. Succinate semialdehyde + NADP+ + H2O <=> Succinate + NADPH + H+ (R00714, EC 1.2.1.16, 1.2.1.79). Catalysed by succinate-semialdehyde dehydrogenase / glutarate-semialdehyde dehydrogenase: E0Z06_13425.
Acetoacetate <=> Acetoacetyl-CoA. Succinyl-CoA + Acetoacetate <=> Succinate + Acetoacetyl-CoA (R00410, EC 2.8.3.5). Catalysed by 3-oxoacid CoA-transferase subunit A: E0Z06_05745; 3-oxoacid CoA-transferase subunit B: E0Z06_05740.
Succinate <=> Fumarate. Quinone + Succinate <=> Hydroquinone + Fumarate (R02164, EC 1.3.5.1). Catalysed by succinate dehydrogenase flavoprotein subunit: E0Z06_08340; succinate dehydrogenase iron-sulfur subunit: E0Z06_08335; succinate dehydrogenase cytochrome b subunit: sdhC (E0Z06_08350); succinate dehydrogenase membrane anchor subunit: sdhD (E0Z06_08345).
Pyruvate => (S)-2-Acetolactate. (S)-2-Acetolactate + CO2 <=> 2 Pyruvate (R00226, EC 2.2.1.6). Catalysed by acetolactate synthase I/II/III large subunit: E0Z06_14890; acetolactate synthase II small subunit: ilvM (E0Z06_14895).
Crotonoyl-CoA => Butanoyl-CoA. Butanoyl-CoA + NAD+ <=> Crotonoyl-CoA + NADH + H+ (R01171, EC 1.3.1.44). Catalysed by enoyl-[acyl-carrier protein] reductase / trans-2-enoyl-CoA reductase (NAD+): E0Z06_03795.
Crotonoyl-CoA <=> (S)-3-Hydroxybutanoyl-CoA. (S)-3-Hydroxybutanoyl-CoA <=> Crotonoyl-CoA + H2O (R03026, EC 4.2.1.17). Catalysed by 3-hydroxyacyl-CoA dehydrogenase / enoyl-CoA hydratase / 3-hydroxybutyryl-CoA epimerase: fadJ (E0Z06_08640); 3-hydroxyacyl-CoA dehydrogenase / enoyl-CoA hydratase / 3-hydroxybutyryl-CoA epimerase / enoyl-CoA isomerase: fadB (E0Z06_00095).
(S)-3-Hydroxybutanoyl-CoA <=> Acetoacetyl-CoA. (S)-3-Hydroxybutanoyl-CoA + NAD+ <=> Acetoacetyl-CoA + NADH + H+ (R01975, EC 1.1.1.35). Catalysed by 3-hydroxyacyl-CoA dehydrogenase / enoyl-CoA hydratase / 3-hydroxybutyryl-CoA epimerase: fadJ; 3-hydroxyacyl-CoA dehydrogenase / enoyl-CoA hydratase / 3-hydroxybutyryl-CoA epimerase / enoyl-CoA isomerase: fadB.
(S)-3-Hydroxybutanoyl-CoA <=> (R)-3-Hydroxybutanoyl-CoA (R03276, EC 5.1.2.3). Catalysed by 3-hydroxyacyl-CoA dehydrogenase / enoyl-CoA hydratase / 3-hydroxybutyryl-CoA epimerase: fadJ; 3-hydroxyacyl-CoA dehydrogenase / enoyl-CoA hydratase / 3-hydroxybutyryl-CoA epimerase / enoyl-CoA isomerase: fadB.
Succinyl-CoA <=> Succinate. Succinyl-CoA + Acetate <=> Acetyl-CoA + Succinate (R10343, EC 2.8.3.18). Catalysed by succinyl-CoA:acetate CoA-transferase: E0Z06_12315.

The pathway described above: Butanoate metabolism - Rheinheimera sp. D18
KEGG pathway rhh00650
Class: Metabolism > Carbohydrate metabolism
